Organism: Cucumis sativus
Source: MapMan bin assignment (MapMan store resource 536)

Factor (1):
csav3_4g000660

Factor (1):
csav3_2g004910

Stabilizing factor (1):
csav3_5g040160

Factor (2):
csav3_3g001110, csav3_2g013300

Factor (1):
csav3_2g004360

Factor (1):
csav3_4g024440

Factor (1):
csav3_6g047590

PsbA-translation activator (1):
csav3_3g018030

PsbJ/psbN-translation activator (1):
csav3_3g027490

Factor (1):
yp_247628.1

Factor (1):
csav3_3g016270

Thioredoxin (3):
csav3_3g006270, csav3_6g031060, csav3_7g008540

LHCII-stabilizing factor (2):
csav3_3g002290 csav3_4g004370

Protein-folding catalyst (1):
csav3_3g007570

Factor (1):
csav3_7g031880

Factor (1):
csav3_3g017320

Factor (1):
csav3_7g030600

Factor (1):
csav3_3g019580

HCF244-OHP factor complex (3):
csav3_6g012790, csav3_6g005050, csav3_3g034730

Regulatory protein (1):
csav3_7g004300

MapMan bin: Photosynthesis > photophosphorylation > photosystem II > assembly
Identifier: 1.1.1.3
Parent bin: Photosynthesis > photophosphorylation > photosystem II
Child terms with annotated genes: Photosynthesis > photophosphorylation > photosystem II > assembly > assembly factor (LPA1) (1); Photosynthesis > photophosphorylation > photosystem II > assembly > assembly factor (Psb32) (1); Photosynthesis > photophosphorylation > photosystem II > assembly > stabilizing factor (Psb33) (1); Photosynthesis > photophosphorylation > photosystem II > assembly > assembly factor (PAM68) (2); Photosynthesis > photophosphorylation > photosystem II > assembly > assembly factor (RBD1) (1); Photosynthesis > photophosphorylation > photosystem II > assembly > assembly factor (TerC) (1); Photosynthesis > photophosphorylation > photosystem II > assembly > assembly factor (LTO1) (1); Photosynthesis > photophosphorylation > photosystem II > assembly > psbA-translation activator (HCF173) (1); Photosynthesis > photophosphorylation > photosystem II > assembly > psbJ/psbN-translation activator (LPE1) (1); Photosynthesis > photophosphorylation > photosystem II > assembly > assembly factor (PsbN) (1); Photosynthesis > photophosphorylation > photosystem II > assembly > assembly factor (LPA2) (1); Photosynthesis > photophosphorylation > photosystem II > assembly > thioredoxin (TRX-M) (3); Photosynthesis > photophosphorylation > photosystem II > assembly > LHCII-stabilizing factor  (SEP3) (2); Photosynthesis > photophosphorylation > photosystem II > assembly > protein-folding catalyst (FKBP20-2) (1); Photosynthesis > photophosphorylation > photosystem II > assembly > assembly factor (LPA3) (1); Photosynthesis > photophosphorylation > photosystem II > assembly > assembly factor (HCF106) (1); Photosynthesis > photophosphorylation > photosystem II > assembly > assembly factor (HCF136) (1); Photosynthesis > photophosphorylation > photosystem II > assembly > assembly factor (HCF243) (1); Photosynthesis > photophosphorylation > photosystem II > assembly > HCF244-OHP assembly factor complex (3); Photosynthesis > photophosphorylation > photosystem II > assembly > regulatory protein (Psb27) (1)
